MapMan bin: DNA damage response > homologous recombination repair (HR) > DNA resection MRE11-RAD50-NBS1 (MRN) complex > component RAD50
Species: Saccharum spontaneum
Database: MapMan bin assignment (PLAZA 5.0)
Identifier: 14.3.3.2
Parent bin: DNA damage response > homologous recombination repair (HR) > DNA resection MRE11-RAD50-NBS1 (MRN) complex

Genes assigned to this bin (3):
- Sspon.04G0025960-1B
- Sspon.04G0025960-2C
- Sspon.04G0025970-1B
